Organism: Streptomyces asoensis. Proteins placed by automatic annotation (unreviewed entries).

Member: UDP-N-acetylglucosamine diphosphorylase (EC 2.7.7.23); glucosamine-1-phosphate N-acetyltransferase (EC 2.3.1.157). Genes: glmU (G9272_19360, A0A6M4WQJ3)
  N-acetyl-alpha-D-glucosamine 1-phosphate + UTP + H(+) = UDP-N-acetyl-alpha-D-glucosamine + diphosphate [RHEA:13509]
  alpha-D-glucosamine 1-phosphate + acetyl-CoA = N-acetyl-alpha-D-glucosamine 1-phosphate + CoA + H(+) [RHEA:13725]

Pathway: LPS lipid A biosynthesis (bacterial outer membrane biogenesis) in Streptomyces asoensis.
